Organism: Nonomuraea solani. Proteins placed by automatic annotation (unreviewed entries).

Other members. Genes: SAMN05444920_10428 (A0A1H6CK86), SAMN05444920_105196 (A0A1H6DFQ4)

Pathway: methylamine degradation (one-carbon metabolism) in Nonomuraea solani.
